p53 signaling pathway - Sus scrofa (pig)
KEGG pathway ssc04115
Organism: Sus scrofa (pig) (Eukaryotes > Animals > Mammals > Artiodactyla)
Genes are placed on KEGG's reference pathway by orthology. The organism may not use every step.
Class: Cellular Processes > Cell growth and death

p53 activation is induced by a number of stress signals, including DNA damage, oxidative stress and activated oncogenes. The p53 protein is employed as a transcriptional activator of p53-regulated genes. This results in three major outputs; cell cycle arrest, cellular senescence or apoptosis. Other p53-regulated gene functions communicate with adjacent cells, repair the damaged DNA or set up positive and negative feedback loops that enhance or attenuate the functions of the p53 protein and integrate these stress responses with other signal transduction pathways.

## Interactions and regulation (reference wiring, genes placed by orthology)
* Key: -> activation, -| inhibition, => induced expression, =| repressed expression, --- binding, -+- dissociation, ..> indirect effect, -/- lost interaction, ... state change.
* ATM -> CHEK2; TP53 (phosphorylation)
* CHEK2 -> TP53 (phosphorylation)
* TP53 -> MDM2
* TP53 => CDKN1A; SFN; GADD45G/GADD45A/GADD45B; FAS; BAX; PMAIP1; EI24; PERP; IGFBP3; SERPINE1; CD82; THBS1; SERPINB5; RRM2B/RRM2; SESN3; PTEN; TSC2; STEAP3; MDM2; COP1; CCNG1
* SFN -| the complex of CDK1 + CCNB2/CCNB1/CCNB3
* CDKN1A -| the complex of CDK4 + CCND2/CCND3; CCNE2/CCNE1
* GADD45G/GADD45A/GADD45B -| the complex of CDK1 + CCNB2/CCNB1/CCNB3
* IGFBP3 -| IGF1
* CHEK1 -> TP53 (phosphorylation)
* CASP8 -> CASP3
* BID ..> CYCS

## Genes
* ATM (100101922): serine-protein kinase ATM [K04728; EC 2.7.11.1]
* CHEK2 (100192447): checkpoint kinase 2 [K06641; EC 2.7.11.1]
* CHEK1 (100511709): checkpoint kinase 1 [K02216; EC 2.7.11.1]
* MDM2 (100125959): E3 ubiquitin-protein ligase Mdm2 [K06643; EC 2.3.2.27]
* TP53 (397276): cellular tumor antigen p53 [K04451]
* CDKN1A (100152215): LOW QUALITY PROTEIN: cyclin-dependent kinase inhibitor 1 [K06625]
* CCND2 (397162): G1/S-specific cyclin-D2 [K10151]
* CCND3 (780426): G1/S-specific cyclin-D3 [K10152]
* CDK4 (100144492): cyclin-dependent kinase 4 [K02089; EC 2.7.11.22]
* CCNE2 (100512048): G1/S-specific cyclin-E2 [K06626]
* CCNE1 (100523248): G1/S-specific cyclin-E1 [K06626]
* SFN (733625): stratifin [K06644]
* CCNB2 (100135668): cyclin B2 [K05868, K21770]
* CCNB1 (397662): cyclin B1 [K05868]
* CCNB3 (100515638): cyclin B3 [K05868]
* CDK1 (100155762): cyclin-dependent kinase 1 [K02087; EC 2.7.11.22, 2.7.11.23]
* GADD45G (100152997): growth arrest and DNA damage-inducible protein GADD45 gamma [K04402]
* GADD45A (733669): growth arrest and DNA damage-inducible protein GADD45 alpha [K04402]
* GADD45B (100621090): growth arrest and DNA damage-inducible protein GADD45 beta [K04402]
* FAS (396826): tumor necrosis factor receptor superfamily member 6 precursor [K04390]
* CASP8 (595105): caspase-8 [K04398; EC 3.4.22.61]
* BID (594852): BH3-interacting domain death agonist [K04726]
* BAX (396633): apoptosis regulator BAX isoform X1 [K02159]
* PMAIP1 (397278): phorbol-12-myristate-13-acetate-induced protein 1 [K10131]
* EI24 (100511341): etoposide induced 2.4 mRNA [K10134]
* PERP (100513507): PERP, TP53 apoptosis effector [K10136]
* CYCS (100170131): cytochrome c [K08738]
* APAF1 (100513283): apoptotic protease-activating factor 1 isoform X1 [K02084]
* CASP3 (397244): caspase-3 [K02187; EC 3.4.22.56]
* IGFBP3 (448812): insulin-like growth factor binding protein 3 [K10138]
* IGF1 (397491): insulin-like growth factor I precursor [K05459]
* SERPINE1 (396945): plasminogen activator inhibitor 1 precursor [K03982]
* CD82 (100270689): CD82 molecule [K06509]
* THBS1 (492313): thrombospondin-1 precursor [K16857]
* SERPINB5 (100155836): serpin peptidase inhibitor, clade B (ovalbumin), member 5 [K10139]
* RRM2B (100157205): ribonucleoside-diphosphate reductase subunit M2 B isoform X2 [K10808; EC 1.17.4.1]
* RRM2 (100316853): ribonucleoside-diphosphate reductase subunit M2 [K10808; EC 1.17.4.1]
* SESN3 (100526065): sestrin 3 [K10141]
* PTEN (100156264): phosphatidylinositol 3,4,5-trisphosphate 3-phosphatase and dual-specificity protein phosphatase PTEN [K01110; EC 3.1.3.16, 3.1.3.48, 3.1.3.67]
* TSC2 (100505408): tuberin isoform X2 [K07207]
* STEAP3 (100620912): STEAP family member 3, metalloreductase [K10142; EC 1.16.1.-]
* COP1 (100520856): ring finger and WD repeat domain 2, E3 ubiquitin protein ligase [K10143; EC 2.3.2.27]
* CCNG1 (595110): cyclin G1 [K10145]

## References
* Levine AJ et al. The P53 pathway: what questions remain to be explored? Cell Death Differ 13:1027-36 (2006)
* Harris SL and Levine AJ. The p53 pathway: positive and negative feedback loops. Oncogene 24:2899-908 (2005)
* Balint E E and Vousden KH. Activation and activities of the p53 tumour suppressor protein. Br J Cancer 85:1813-23 (2001)
* Taylor WR and Stark GR. Regulation of the G2/M transition by p53. Oncogene 20:1803-15 (2001)
* Hofseth LJ et al. p53: 25 years after its discovery. Trends Pharmacol Sci 25:177-81 (2004)
* Pietenpol JA and Stewart ZA. Cell cycle checkpoint signaling: cell cycle arrest versus apoptosis. Toxicology 181-182:475-81 (2002)
* Tokino T and Nakamura Y. The role of p53-target genes in human cancer. Crit Rev Oncol Hematol 33:1-6 (2000)
* Hermeking H and Benzinger A. 14-3-3 proteins in cell cycle regulation. Semin Cancer Biol 16:183-92 (2006)
* Sherr CJ. Divorcing ARF and p53: an unsettled case. Nat Rev Cancer 6:663-73 (2006)
* Feng Z et al. The regulation of AMPK beta1, TSC2, and PTEN expression by p53: stress, cell and tissue specificity, and the role of these gene products in modulating the IGF-1-AKT-mTOR pathways. Cancer Res 67:3043-53 (2007)
